Organism: Mus musculus (translated from human by orthology)

Regulation collected from pathway and interaction resources:
Gata1 (Erythroid transcription factor) induces transcription of [this gene product] [ExTRI, NTNU.Curated; PMID 10395650]
Binding partners, no direction known: Fcer1a [DIP, HINT, InnateDB; PMID 10917520, 11531339, 21516097, 34862384]

Target: Ighe
Identifier: A0A1Y7VJX7